A KEGG organism pathway
Organism: Microbacterium foliorum (Prokaryotes > Bacteria > Actinomycetota > Microbacterium)
The steps and any description are KEGG's general ones. This genome's genes are matched to them by orthology.

Reaction sequence 1 (genes listed for only part of it)
1. L-Glutamate => 4-Aminobutanoate. Reaction R00261. No gene is listed for this step.
2. 4-Aminobutanoate <=> Succinate semialdehyde. 4-Aminobutanoate + 2-Oxoglutarate <=> Succinate semialdehyde + L-Glutamate (R01648, EC 2.6.1.19). Catalysed by 4-aminobutyrate aminotransferase / (S)-3-amino-2-methylpropionate transaminase / 5-aminovalerate transaminase: gabT (DXT68_12995).
3. Succinate semialdehyde => Succinate. Succinate semialdehyde + NAD+ + H2O <=> Succinate + NADH + H+ (R00713, EC 1.2.1.16). Catalysed by succinate-semialdehyde dehydrogenase / glutarate-semialdehyde dehydrogenase: DXT68_12965, DXT68_12970. Alternatively: Succinate semialdehyde + NADP+ + H2O <=> Succinate + NADPH + H+ (R00714, EC 1.2.1.16, 1.2.1.79). Catalysed by succinate-semialdehyde dehydrogenase / glutarate-semialdehyde dehydrogenase: DXT68_12965, DXT68_12970.

Further reactions
  L-Glutamate <=> Ammonia + 2-Oxoglutarate. L-Glutamate + NADP+ + H2O <=> 2-Oxoglutarate + Ammonia + NADPH + H+ (R00248, EC 1.4.1.13, 1.4.1.4). Catalysed by glutamate dehydrogenase (NADP+): DXT68_05220; glutamate synthase (NADPH) large chain: DXT68_08320; glutamate synthase (NADPH) small chain: DXT68_08315.
  L-Glutamine + 2-Oxoglutarate => L-Glutamate. 2 L-Glutamate + NADP+ <=> L-Glutamine + 2-Oxoglutarate + NADPH + H+ (R00114, EC 1.4.1.13). Catalysed by glutamate synthase (NADPH) large chain: DXT68_08320; glutamate synthase (NADPH) small chain: DXT68_08315.
  L-Glutamate => L-Glutamine. ATP + L-Glutamate + Ammonia <=> ADP + Orthophosphate + L-Glutamine (R00253, EC 6.3.1.2). Catalysed by glutamine synthetase: glnA (DXT68_08955), glnA (DXT68_08990).
  L-Glutamine => Ammonia + L-Glutamate. L-Glutamine + H2O <=> L-Glutamate + Ammonia (R00256, EC 3.5.1.2, 6.3.5.5). Catalysed by glutaminase: DXT68_16475; carbamoyl-phosphate synthase large subunit: DXT68_04420, DXT68_08415; carbamoyl-phosphate synthase small subunit: DXT68_08420; phosphoribosylformylglycinamidine synthase subunit PurQ / glutaminase: DXT68_02030.
  L-Glutamine => Carbamoyl phosphate. 2 ATP + L-Glutamine + HCO3- + H2O <=> 2 ADP + Orthophosphate + L-Glutamate + Carbamoyl phosphate (R00575, EC 6.3.5.5). Catalysed by carbamoyl-phosphate synthase large subunit: DXT68_04420, DXT68_08415; carbamoyl-phosphate synthase small subunit: DXT68_08420.
  L-Glutamine => D-Glucosamine 6-phosphate. L-Glutamine + D-Fructose 6-phosphate <=> L-Glutamate + D-Glucosamine 6-phosphate (R00768, EC 2.6.1.16). Catalysed by glutamine---fructose-6-phosphate transaminase (isomerizing): glmS (DXT68_04315).
  L-Glutamine => 5-Phosphoribosylamine. 5-Phosphoribosylamine + Diphosphate + L-Glutamate <=> L-Glutamine + 5-Phospho-alpha-D-ribose 1-diphosphate + H2O (R01072, EC 2.4.2.14). Catalysed by amidophosphoribosyltransferase: DXT68_02155.
  (S)-1-Pyrroline-5-carboxylate <=> L-Glutamate. (S)-1-Pyrroline-5-carboxylate + NAD+ + 2 H2O <=> L-Glutamate + NADH + H+ (R00707, EC 1.2.1.88). Catalysed by RHH-type transcriptional regulator, proline utilization regulon repressor / proline dehydrogenase / delta 1-pyrroline-5-carboxylate dehydrogenase: DXT68_14705, DXT68_15515.
  (S)-1-Pyrroline-5-carboxylate <=> L-Glutamate. (S)-1-Pyrroline-5-carboxylate + NADP+ + 2 H2O <=> L-Glutamate + NADPH + H+ (R00708, EC 1.2.1.88). Catalysed by RHH-type transcriptional regulator, proline utilization regulon repressor / proline dehydrogenase / delta 1-pyrroline-5-carboxylate dehydrogenase: DXT68_14705, DXT68_15515.
  L-Alanine <=> Pyruvate. L-Alanine + 2-Oxoglutarate <=> Pyruvate + L-Glutamate (R00258, EC 2.6.1.2). Catalysed by alanine-synthesizing transaminase: DXT68_06225.
  Pyruvate => L-Alanine. L-Alanine + NAD+ + H2O <=> Pyruvate + Ammonia + NADH + H+ (R00396, EC 1.4.1.1). Catalysed by alanine dehydrogenase: ald (DXT68_13045), DXT68_05500.
  L-Aspartate <=> Oxaloacetate. L-Aspartate + 2-Oxoglutarate <=> Oxaloacetate + L-Glutamate (R00355, EC 2.6.1.1). Catalysed by aspartate aminotransferase: DXT68_13050.
  L-Aspartate => Oxaloacetate. L-Aspartate + H2O + Oxygen <=> Oxaloacetate + Ammonia + Hydrogen peroxide (R00357, EC 1.4.3.16). Catalysed by L-aspartate oxidase: DXT68_05580.
  L-Aspartate => Fumarate. L-Aspartate <=> Fumarate + Ammonia (R00490, EC 4.3.1.1). Catalysed by aspartate ammonia-lyase: DXT68_06865.
  L-Aspartate => N6-(1,2-Dicarboxyethyl)-AMP. GTP + IMP + L-Aspartate <=> GDP + Orthophosphate + N6-(1,2-Dicarboxyethyl)-AMP (R01135, EC 6.3.4.4). Catalysed by adenylosuccinate synthase: DXT68_00625.
  N6-(1,2-Dicarboxyethyl)-AMP => Fumarate. N6-(1,2-Dicarboxyethyl)-AMP <=> Fumarate + AMP (R01083, EC 4.3.2.2). Catalysed by adenylosuccinate lyase: DXT68_16210.
  L-Aspartate => N-Carbamoyl-L-aspartate. Carbamoyl phosphate + L-Aspartate <=> Orthophosphate + N-Carbamoyl-L-aspartate (R01397, EC 2.1.3.2). Catalysed by aspartate carbamoyltransferase catalytic subunit: DXT68_08435.
  L-Aspartate => N-(L-Arginino)succinate. ATP + L-Citrulline + L-Aspartate <=> AMP + Diphosphate + N-(L-Arginino)succinate (R01954, EC 6.3.4.5). Catalysed by argininosuccinate synthase: DXT68_00550.
  N-(L-Arginino)succinate => Fumarate. N-(L-Arginino)succinate <=> Fumarate + L-Arginine (R01086, EC 4.3.2.1). Catalysed by argininosuccinate lyase: argH (DXT68_10975).

The pathway described above: Alanine, aspartate and glutamate metabolism - Microbacterium foliorum
KEGG pathway mfol00250
Class: Metabolism > Amino acid metabolism
